Purine nucleoside salvage in Neisseria musculi

Class: Purine metabolism. Proteins placed by automatic annotation (unreviewed entries).

Member: purine-nucleoside phosphorylase (EC 2.4.2.1). Genes: H7A79_0378 (A0A7H1MCK8)
  a purine D-ribonucleoside + phosphate = a purine nucleobase + alpha-D-ribose 1-phosphate [RHEA:19805]
